A KEGG organism pathway
Organism: Streptomyces ferrugineus (Prokaryotes > Bacteria > Actinomycetota > Streptomyces)
Projected from a reference pathway through KEGG orthologs, so not all of it need apply to this organism.
Only part of this genome's gene assignments is listed here.

[Genes]
- IM697_24940: Hsp20/alpha crystallin family protein [K13993]

Name of this pathway: Protein processing in endoplasmic reticulum - Streptomyces ferrugineus
KEGG pathway sfeu04141
Class: Genetic Information Processing > Folding, sorting and degradation
